One subsystem of AGORA2 Lachnospiraceae nov ERR1204058, a genome-scale metabolic model of Lachnospiraceae nov ERR1204058, version 2.01: 13 reactions and 14 genes.
Reactions are grouped by the subsystem they have in other AGORA2 strains.

1. aspartate kinase, irreversible
   L-aspartate + ATP → 4-Phospho-L-aspartate + ADP  (cytoplasm)
   Genes: ERR1204058.contigs.RAST.CDS.1023

2. aspartate-semialdehyde dehydrogenase, EC 1.2.1.11
   L-Aspartate 4-semialdehyde + NADP+ + phosphate ⇌ 4-Phospho-L-aspartate + H+ + NADPH  (cytoplasm)
   Genes: ERR1204058.contigs.RAST.CDS.2648

3. Choline sulfate sulfohydrolase, EC 3.1.6.6
   Choline sulfate + H2O → Choline + H+ + sulfate  (cytoplasm)
   Genes: ERR1204058.contigs.RAST.CDS.197

4. homoserine dehydrogenase (NADH), EC 1.1.1.3
   L-homoserine + NAD+ ⇌ L-Aspartate 4-semialdehyde + H+ + NADH  (cytoplasm)
   Genes: ERR1204058.contigs.RAST.CDS.1092 or ERR1204058.contigs.RAST.CDS.1022

5. homoserine dehydrogenase (NADPH), EC 1.1.1.3
   L-homoserine + NADP+ ⇌ L-Aspartate 4-semialdehyde + H+ + NADPH  (cytoplasm)
   Genes: ERR1204058.contigs.RAST.CDS.1092 or ERR1204058.contigs.RAST.CDS.1022

6. homoserine kinase, EC 2.7.1.39
   ATP + L-homoserine → ADP + H+ + O-phosphonato-L-homoserine(2-)  (cytoplasm)
   Genes: ERR1204058.contigs.RAST.CDS.2464

7. Threonine Synthase, EC 4.2.3.1
   H2O + O-phosphonato-L-homoserine(2-) → phosphate + L-threonine  (cytoplasm)
   Genes: ERR1204058.contigs.RAST.CDS.2906

8. Threonine aldolase
   L-threonine → Acetaldehyde + Glycine  (cytoplasm)
   Genes: ERR1204058.contigs.RAST.CDS.2097

9. Glycine Hydroxymethyltransferase, Reversible, EC 2.1.2.1
   L-serine + 5,6,7,8-Tetrahydrofolate ⇌ Glycine + H2O + 5,10-Methylenetetrahydrofolate  (cytoplasm)
   Genes: ERR1204058.contigs.RAST.CDS.1019

10. L-Threonine Deaminase, EC 4.3.1.19
   L-threonine → 2-Oxobutanoate + Ammonium  (cytoplasm)
   Genes: ERR1204058.contigs.RAST.CDS.1084

11. 3-Phospho-D-glycerateNAD+ 2-oxidoreductase, EC 1.1.1.95
   3-Phospho-D-glycerate + NAD+ ⇌ 3-phosphonatooxypyruvate(3-) + H+ + NADH  (cytoplasm)
   Genes: ERR1204058.contigs.RAST.CDS.3658 or ERR1204058.contigs.RAST.CDS.1457 or ERR1204058.contigs.RAST.CDS.1278

12. Phosphoserine Transaminase, EC 2.6.1.52
   3-phosphonatooxypyruvate(3-) + L-glutamate → 2-Oxoglutarate + O-Phospho-L-serine  (cytoplasm)
   Genes: ERR1204058.contigs.RAST.CDS.1456

13. Phosphoserine Phosphatase (L-Serine), EC 3.1.3.3
   H2O + O-Phospho-L-serine → phosphate + L-serine  (cytoplasm)
   Genes: ERR1204058.contigs.RAST.CDS.2464

Genes: ERR1204058.contigs.RAST.CDS.2648, ERR1204058.contigs.RAST.CDS.1023, ERR1204058.contigs.RAST.CDS.197, ERR1204058.contigs.RAST.CDS.1019, ERR1204058.contigs.RAST.CDS.1092, ERR1204058.contigs.RAST.CDS.1022, ERR1204058.contigs.RAST.CDS.2464, ERR1204058.contigs.RAST.CDS.3658, ERR1204058.contigs.RAST.CDS.1457, ERR1204058.contigs.RAST.CDS.1278, ERR1204058.contigs.RAST.CDS.1456, ERR1204058.contigs.RAST.CDS.2097, ERR1204058.contigs.RAST.CDS.1084, ERR1204058.contigs.RAST.CDS.2906

Subsystem: Glycine, serine, alanine, and threonine metabolism